EMBL GEMs Acetobacterium dehalogenans DSM 11527: Wood Ljungadhl Pathway
Organism: Acetobacterium dehalogenans DSM 11527
4 reactions and 12 genes.
The model file names no subsystems; reactions are grouped by the subsystem or pathway that their identifiers have in BiGG, VMH, KEGG or MetaCyc, so a group may be only a fragment of its pathway.

1. CODH/Acetyl-CoA synthase (Wood-Ljundahl) (CODH_ACS)
   CO2 + Coenzyme A + H+ + Ferredoxin (reduced form 4:2) + Methylcorrinoid iron sulfur protein → Acetyl-CoA + H2O + Ferredoxin (oxidized form 4:2) + Corrinoid Iron sulfur protein  (cytosol)
   Genes: WP_026394526.1 and WP_026394528.1 and WP_026394529.1 and WP_026394531.1 and WP_026394532.1 and WP_026394535.1 and WP_026394536.1 and WP_051355750.1

2. Methyltetrahydrofolate:corrinoid/iron-sulfur protein methyltransferase (MeTr) (METR)
   5-Methyltetrahydrofolate + Corrinoid Iron sulfur protein ⇌ 5,6,7,8-Tetrahydrofolate + Methylcorrinoid iron sulfur protein  (cytosol)
   Genes: WP_026394530.1

3. 5,10-methylenetetrahydrofolate reductase (Ferredoxin) Electron bifurcating (MTHFR5)
   H+ + 5,10-Methylenetetrahydrofolate + 2 Nicotinamide adenine dinucleotide - reduced + Ferredoxin (oxidized form 4:2) ⇌ 5-Methyltetrahydrofolate + 2 Nicotinamide adenine dinucleotide + Ferredoxin (reduced form 4:2)  (cytosol)
   Genes: WP_026395784.1 and WP_026395785.1

4. Formate Dehydrogenase(Ferredoxin dependent) (FDH7)
   CO2 + H+ + Ferredoxin (reduced form 4:2) → Formate + Ferredoxin (oxidized form 4:2)  (cytosol)
   Genes: WP_035354884.1

Genes: WP_026394526.1, WP_026394528.1, WP_026394529.1, WP_026394531.1, WP_026394532.1, WP_026394535.1, WP_026394536.1, WP_051355750.1, WP_035354884.1, WP_026394530.1, WP_026395784.1, WP_026395785.1